Pathway: Phosphonate and phosphinate metabolism - Streptantibioticus cattleyicolor NRRL 8057 = DSM 46488
KEGG pathway scy00440
Organism: Streptantibioticus cattleyicolor NRRL 8057 = DSM 46488 (Prokaryotes > Bacteria > Actinomycetota > Streptantibioticus)
Projected from a reference pathway through KEGG orthologs, so not all of it need apply to this organism.
Class: Metabolism > Metabolism of other amino acids

Natural products containing carbon-phosphorous bonds, so-called C-P compounds, are derivatives of phosphonate and phosphinate with substitution of alkyl group for hydrogen of phosphorus-hydrogen bonds. C-P compounds have been found in many organisms, but only protists and bacteria, mostly Actinobacteria, have biosynthetic capacity. A common reaction in the biosynthetic pathway is C-P bond forming reaction from phosphoenolpyruvate (PEP) to phosphonopyruvate (PnPy) catalyzed by PEP phosphomutase. 2-Aminoethylphosphonate (AEP) is the most abundant C-P compound in the natural world. AEP derivatives include phosphonoprotein, phosphonoglycan, and phosphonolipid. Other known C-P compounds are bioactive substances used in medicine (antibiotics) and agriculture (herbicide) such as fosfomycin, FR-33289, rhizocticin, and bialaphos.

Reactions
  Demethylphosphinothricin => N-Acetyldemethylphosphinothricin. Demethylphosphinothricin + Acetyl-CoA <=> N-Acetyldemethylphosphinothricin + CoA (R08871, EC 2.3.1.183). Catalysed by phosphinothricin acetyltransferase: SCATT_p04190.
  L-Phosphinothricin => N-Acetylphosphinothricin. Acetyl-CoA + L-Phosphinothricin <=> CoA + N-Acetylphosphinothricin (R08938, EC 2.3.1.183). Catalysed by phosphinothricin acetyltransferase: SCATT_p04190.
  N-Monomethyl-2-aminoethylphosphonate => Phosphonoacetaldehyde. N-Monomethyl-2-aminoethylphosphonate + Oxygen + H2O <=> Phosphonoacetaldehyde + Methylamine + Hydrogen peroxide (R13384, EC 1.5.3.27). Catalysed by 2-(methylaminoethyl)phosphonate oxidase: SCATT_19020.
  2-Aminoethylphosphonate => Phosphonoacetaldehyde. 2-Aminoethylphosphonate + Oxygen + H2O <=> Phosphonoacetaldehyde + Ammonia + Hydrogen peroxide (R13389, EC 1.5.3.27). Catalysed by 2-(methylaminoethyl)phosphonate oxidase: SCATT_19020.

Compounds on the reference map, across all species
Pyruvate; Acetate; Glycine; Formate; Phosphoenolpyruvate; Acetaldehyde; D-Ribose 5-phosphate; D-Ribose 1,5-bisphosphate; Methane; 3-Phosphonopyruvate; Phosphonoacetaldehyde; 2-Aminoethylphosphonate; L-Phosphinothricin; 2-Amino-3-phosphonopropanoate; CMP-2-aminoethylphosphonate; CMP-N-trimethyl-2-aminoethylphosphonate; Diacylglyceryl-2-aminoethylphosphonate; Diacylglyceryl-N-trimethyl-2-aminoethylphosphonate; Lipophosphonoglycan; (2-Amino-1-hydroxyethyl)phosphonate; N-Monomethyl-2-aminoethylphosphonate; N-Dimethyl-2-aminoethylphosphonate; Ceramide 2-aminoethylphosphonate; Phosphonoacetate; Ciliatocholate; 1-Carboxyvinyl carboxyphosphonate; 3-(Hydrohydroxyphosphoryl)pyruvate; 2-Hydroxyethylphosphonate; Hydroxymethylphosphonate; Phosphonoformate; Bialaphos; N-Trimethyl-2-aminoethylphosphonate; Rhizocticin B; 2-Oxo-4-phosphonobutanoate; FR 900098; Formylphosphonate; Rhizocticin A; Phosphonoformyl-CMP; 2-Phosphinomethylmalate; Deamino-alpha-keto-demethylphosphinothricin; N-Acetyldemethylphosphinothricin; N-Acetyldemethylphosphinothricin tripeptide; N-Acetylbialaphos; N-Acetylphosphinothricin; Rhizocticin C; Rhizocticin D; Demethylphosphinothricin; Methylphosphonate; alpha-D-Ribose 1-methylphosphonate 5-triphosphate; alpha-D-Ribose 1-methylphosphonate 5-phosphate; alpha-D-Ribose 1,2-cyclic phosphate 5-phosphate; D-Ribose 2,5-bisphosphate; 3-Phosphinomethylmalate; 2-Acetamidoethylphosphonate; N-Ethylacetamide; (R)-2-(Phosphonomethyl)malate

Related pathways
  Glycolysis / Gluconeogenesis; Pentose phosphate pathway; Glycine, serine and threonine metabolism
